Heparin biosynthesis in Rotaria sordida

Class: Glycan metabolism. Proteins placed by automatic annotation (unreviewed entries).

Other members. Genes: JXQ802_LOCUS49812 (A0A813PF14), JXQ802_LOCUS8049 (A0A813XV80), JXQ802_LOCUS8143 (A0A813Y938)
